Lipoprotein biosynthesis (signal peptide cleavage) in Candidatus Photodesmus blepharonis

Class: Protein modification. Proteins placed by automatic annotation (unreviewed entries).

Other members. Genes: ispA (CF67_05027, A0A084CMI3)
